Organism: Zea mays CML103
Source: MaizeGDB_E2P2_CML103 E2P2 pathway table (computationally predicted pathway/genome database)

Steps:
1. a [biotin carboxyl-carrier protein]-L-lysine + biotin + ATP => diphosphate + AMP + a [biotin carboxyl-carrier protein]-N6-biotinyl-L-lysine + H+ (EC 6.3.4.15)
   enzyme: biotin--[biotin carboxyl-carrier protein] ligase, encoded by Zm00021ab235660
2. 2 [biotin carboxyl-carrier protein]-N6-biotinyl-L-lysine => a [biotin carboxyl-carrier-protein dimer]-N6-biotinyl-L-lysine (spontaneous)
3. a [biotin carboxyl-carrier-protein dimer]-N6-biotinyl-L-lysine + hydrogen carbonate + ATP => phosphate + a [carboxyl-carrier protein dimer]-N6-carboxybiotinyl-L-lysine + ADP + H+ (EC 6.3.4.14)
   enzyme: biotin carboxylase, encoded by Zm00021ab029250, Zm00021ab065100, Zm00021ab086660, Zm00021ab226850, Zm00021ab427590
   follows step 4
4. acetyl-CoA + a [carboxyl-carrier protein dimer]-N6-carboxybiotinyl-L-lysine => malonyl-CoA + a [biotin carboxyl-carrier-protein dimer]-N6-biotinyl-L-lysine (EC 2.1.3.15)
   no enzyme is linked to this step in the database

Genes (6): Zm00021ab235660, Zm00021ab029250, Zm00021ab065100, Zm00021ab086660, Zm00021ab226850, Zm00021ab427590

Pathway name: biotin-carboxyl carrier protein assembly

Identifier: PWY0-1264
Synonyms: BCCP assembly; [biotin-carboxyl carrier protein]
Pathway class: Generation of Precursor Metabolites and Energy
Linked pathways: acetyl-CoA -> pyruvate decarboxylation to acetyl CoA; malonyl-CoA -> fatty acid biosynthesis initiation I
Evidence in the reference record: experimental

Summary (from the reference record of this pathway):
General Background Biotin-dependent carboxylases constitute a group of enzymes with many common features in structure and mechanism. These enzymes have been identified in prokaryotic and eukaryotic organisms. Some members of this family include acetyl-CoA carboxylase, propionyl-CoA carboxylase, pyruvate decarboxylase and the Propionibacterium freudenreichii transcarboxylase [PMID 8366018]. These enzymes are involved in various metabolic reactions such as lipogenesis, gluconeogenesis, and amino acid metabolism. Another group of bioin-dependent enzymes are the decarboxylases mediating sodium transport [PMID 2896195] (for an example, see biotin-dependent malonate decarboxylase from Malonomonas rubra). The different biotin-dependent enzymes have different architectures in different organisms. For example, eukaryotic acetyl-CoA carboxylases contain three functional modules in one large polypeptide (biotin carboxylase/biotin-carboxyl-carrier protein/carboxyltransferase), eukaryotic propionyl-CoA-carboxylases and bifunctional acetyl/propionyl-CoA carboxylases of Mycobacteria are composed of a coupled biotin carboxylase/biotin-carboxyl-carrier protein polypeptide and separate carboxyltransferase proteins, while all the subunits of Escherichia coli acetyl-CoA carboxylase exist as single proteins [PMID 8102604, 7909542, 8772169]. About This Pathway The enzyme acetyl-CoA carboxylase is one of the key enzymes in the biosynthesis of fatty acids (see superpathway of fatty acid biosynthesis initiation (E. coli)). The Escherichia coli K-12 enzyme complex is composed of two catalytic units and one carrier protein, encoded by four different genes. The catalytic units are biotin carboxylase (BC), a homodimer encoded by the accC gene, and acetyl-CoA carboxylase (ACCT), an α2β2 tetramer, encoded by the accA and accD genes. The carrier protein is the biotin carboxyl carrier protein (BCCP), a homodimer encoded by the accB gene. The BCCP monomer is biotinylated by the enzyme biotin-[acetyl-CoA-carboxylase] ligase. Following dimerization of the biotinylated monomers, biotin carboxylase (BC) catalyzes the addition of CO2 to the carrier protein dimer, forming a carboxylated-biotinylated [BCCP dimer] (carboxy-BCCP). a carboxylated-biotinylated [BCCP dimer] in turn is the substrate for ACCT, which transfers the carboxy group to acetyl-CoA, resulting in the formation of malonyl-CoA and the regeneration of biotin carboxyl carrier protein (dimer). Both biotinylation and carboxylation of the carrier protein require ATP, while the last step, transfer of the carboxy group to acetyl-CoA, does not [PMID 15749055]. The pathway has been summarized by the EC reaction 6.4.1.2, as follows: ATP + acetyl-CoA + hydrogencarbonate → malonyl-CoA + ADP + phosphate + H+
